EMBL GEMs Pseudomonas hussainii JCM 19513: Inorganic Ion Transport and Metabolism
Organism: Pseudomonas hussainii JCM 19513
32 reactions and 29 genes.
The model file names no subsystems; reactions are grouped by the subsystem or pathway that their identifiers have in BiGG, VMH, KEGG or MetaCyc, so a group may be only a fragment of its pathway.

1. Arsenate reductase, EC 1.20.4.1
   Arsenate + 2 Reduced glutathione → Arsenite + Oxidized glutathione + H2O  (cytosol)
   Genes: WP_071871242.1

2. Calcium / sodium antiporter (1:1)
   Calcium [cytosol] + Sodium [periplasm] ⇌ Sodium [cytosol] + Calcium [periplasm]
   Genes: WP_074870083.1

3. Chloride transport out via proton antiport (2:1) (periplasm)
   H+ [cytosol] + 2 Chloride [periplasm] → 2 Chloride [cytosol] + H+ [periplasm]
   Genes: WP_074869289.1

4. Cobalt (Co+2) transport out via proton antiport (periplasm)
   Co2+ [cytosol] + H+ [periplasm] → H+ [cytosol] + Co2+ [periplasm]
   Genes: WP_074869479.1 or WP_074870034.1

5. Cuprous Oxidase (Cu+1), EC 1.16.3
   4 Cu+ + 4 H+ + O2 → 4 Cu2+ + 2 H2O  (periplasm)
   Genes: WP_074866730.1 or WP_074867053.1

6. Copper transport in via permease (no H+)
   Cu2+ [periplasm] → Cu2+ [cytosol]

7. Fe-enterobactin transport via ABC system (periplasm), EC 3.6.3.34
   ATP [cytosol] + H2O [cytosol] + Fe-enterobactin [periplasm] → ADP [cytosol] + Fe-enterobactin [cytosol] + H+ [cytosol] + Phosphate [cytosol]

8. Fe-enterobactin reduction (Fe(III)-unloading)
   2 Fe-enterobactin + Reduced riboflavin → 2 Enterochelin + 2 Fe2+ + 2 H+ + Riboflavin  (cytosol)

9. Iron (Fe+2) transport out via proton antiport (periplasm)
   Fe2+ [cytosol] + H+ [periplasm] → H+ [cytosol] + Fe2+ [periplasm]
   Genes: WP_074869479.1

10. Ferroxidase, EC 1.16.3.1
   4 Fe2+ + 4 H+ + O2 → 4 Fe3+ + 2 H2O  (periplasm)
   Genes: WP_074866730.1 or WP_074867053.1

11. Iron (III) transport via ABC system (periplasm to cytoplasm), EC 3.6.3.30
   ATP [cytosol] + H2O [cytosol] + Fe3+ [periplasm] → ADP [cytosol] + Fe3+ [cytosol] + H+ [cytosol] + Phosphate [cytosol]
   Genes: WP_071872284.1 and WP_074865310.1 and WP_074865314.1

12. Enterochelin transport (secretion periplasm)
   Enterochelin [periplasm] + H+ [periplasm] → H+ [cytosol] + Enterochelin [extracellular space]
   Genes: WP_071873403.1

13. Magnesium (Mg+2) ABC transporter (ubtake, periplasm), EC 3.6.3.2
   ATP [cytosol] + H2O [cytosol] + Magnesium [periplasm] → ADP [cytosol] + H+ [cytosol] + Magnesium [cytosol] + Phosphate [cytosol]
   Genes: WP_071871251.1 or WP_071872110.1

14. Molybdate transport via ABC system (periplasm), EC 3.6.3.29
   ATP [cytosol] + H2O [cytosol] + Molybdate [periplasm] → ADP [cytosol] + H+ [cytosol] + Molybdate [cytosol] + Phosphate [cytosol]

15. Sodium proton antiporter (H:NA is 1.5) (periplasm)
   2 Sodium [cytosol] + 3 H+ [periplasm] → 3 H+ [cytosol] + 2 Sodium [periplasm]
   Genes: WP_074868844.1

16. Sodium proton antiporter (H:NA is 2) (periplasm)
   Sodium [cytosol] + 2 H+ [periplasm] → 2 H+ [cytosol] + Sodium [periplasm]
   Genes: WP_074869876.1

17. Sodium transport out via proton antiport (cytoplasm to periplasm)
   Sodium [cytosol] + H+ [periplasm] → H+ [cytosol] + Sodium [periplasm]
   Genes: WP_074865112.1 or WP_074865819.1 or WP_074870493.1

18. Ammonia reversible transport (periplasm)
   Ammonium [periplasm] ⇌ Ammonium [cytosol]
   Genes: none (spontaneous)

19. Nickle (Ni+2) transport out via proton antiport (periplasm)
   Nickel [cytosol] + H+ [periplasm] → H+ [cytosol] + Nickel [periplasm]
   Genes: WP_074869479.1 or WP_074870034.1

20. Nitrate transport in via nitrite antiport (periplasm)
   Nitrite [cytosol] + Nitrate [periplasm] → Nitrate [cytosol] + Nitrite [periplasm]
   Genes: WP_074870327.1

21. O2 transport via diffusion (periplasm)
   O2 [periplasm] ⇌ O2 [cytosol]
   Genes: none (spontaneous)

22. Phosphate transport via ABC system (uptake, periplasm), EC 3.6.3.27
   ATP [cytosol] + H2O [cytosol] + Phosphate [periplasm] → ADP [cytosol] + H+ [cytosol] + 2 Phosphate [cytosol]
   Genes: WP_071871508.1 and WP_074864303.1 and WP_074864305.1 and WP_074864307.1

23. Sulfate transport in via proton symport (periplasm to cytoplasm)
   H+ [periplasm] + Sulfate [periplasm] → H+ [cytosol] + Sulfate [cytosol]

24. Thiosulfate transport via ABC system (periplasm), EC 3.6.3.25
   ATP [cytosol] + H2O [cytosol] + Thiosulfate [periplasm] → ADP [cytosol] + H+ [cytosol] + Phosphate [cytosol] + Thiosulfate [cytosol]

25. Cadmium (Cd+2) transport out via proton antiport (periplasm)
   Cadmium [cytosol] + H+ [periplasm] → H+ [cytosol] + Cadmium [periplasm]
   Genes: WP_074869479.1 or WP_074870034.1

26. Cadmium (+2) transport in via permease (no H+)
   Cadmium [periplasm] → Cadmium [cytosol]

27. Potassium transport in via proton symport (periplasm)
   H+ [periplasm] + Potassium [periplasm] → H+ [cytosol] + Potassium [cytosol]
   Genes: WP_074864067.1 or (WP_074864067.1 and WP_074869614.1)

28. Potassium transport out via proton antiport (periplasm)
   Potassium [cytosol] + H+ [periplasm] → H+ [cytosol] + Potassium [periplasm]
   Genes: WP_074866600.1 or WP_074870493.1

29. Manganese (Mn+2) transport out via proton antiport (periplasm)
   Mn2+ [cytosol] + H+ [periplasm] → H+ [cytosol] + Mn2+ [periplasm]
   Genes: WP_074869479.1 or WP_074870034.1

30. Manganese transport in via permease (no H+)
   Mn2+ [periplasm] → Mn2+ [cytosol]

31. Zinc (Zn+2) transport out via proton antiport (periplasm)
   Zinc [cytosol] + H+ [periplasm] → H+ [cytosol] + Zinc [periplasm]
   Genes: WP_074869479.1 or WP_074870034.1

32. Zinc (Zn+2) transport via ABC system (periplasm), EC 3.6.3.5
   ATP [cytosol] + H2O [cytosol] + Zinc [periplasm] → ADP [cytosol] + H+ [cytosol] + Phosphate [cytosol] + Zinc [cytosol]
   Genes: WP_071873307.1 and WP_074868150.1 and WP_074868233.1